A KEGG organism pathway
Organism: Actinoallomurus sp. NBC_01490 (Prokaryotes > Bacteria > Actinomycetota > Actinoallomurus)
The steps and any description are KEGG's general ones. This genome's genes are matched to them by orthology.

Reaction sequence 1:
1) UDP => dUDP. dUDP + Thioredoxin disulfide + H2O <=> Thioredoxin + UDP (R02018, EC 1.17.4.1). Catalysed by ribonucleoside-diphosphate reductase alpha chain: OG417_25485, OG417_41230, OG417_51950; ribonucleoside-diphosphate reductase beta chain: OG417_51945.
2) dUDP <=> dUTP. ATP + dUDP <=> ADP + dUTP (R02331, EC 2.7.4.6). Catalysed by nucleoside-diphosphate kinase: ndk (OG417_41945).
3) dUTP => dUMP. dUTP + H2O <=> dUMP + Diphosphate (R02100, EC 3.6.1.23). Catalysed by dUTP diphosphatase: dut (OG417_39045).
4) dUMP => dTMP. dUMP + 5,10-Methylenetetrahydrofolate <=> Dihydrofolate + dTMP (R02101, EC 2.1.1.45). Catalysed by thymidylate synthase: OG417_08625.
5) dTMP => dTDP. ATP + dTMP <=> ADP + dTDP (R02094, EC 2.7.4.9). Catalysed by dTMP kinase: tmk (OG417_50375).
6) dTDP <=> dTTP. ATP + dTDP <=> ADP + dTTP (R02093, EC 2.7.4.6). Catalysed by nucleoside-diphosphate kinase: ndk.

Reaction sequence 2:
1) UMP <=> UDP. ATP + UMP <=> ADP + UDP (R00158, EC 2.7.4.22). Catalysed by uridylate kinase: pyrH (OG417_17010).
2) UDP <=> UTP. ATP + UDP <=> ADP + UTP (R00156, EC 2.7.4.6). Catalysed by nucleoside-diphosphate kinase: ndk.
3) UTP => CTP. ATP + UTP + Ammonia <=> ADP + Orthophosphate + CTP (R00571, EC 6.3.4.2). Catalysed by CTP synthase: OG417_21075. Alternatively: ATP + UTP + L-Glutamine + H2O <=> ADP + Orthophosphate + CTP + L-Glutamate (R00573, EC 6.3.4.2). Catalysed by CTP synthase: OG417_21075.
4) CTP <=> CDP. ATP + CDP <=> ADP + CTP (R00570, EC 2.7.4.6). Catalysed by nucleoside-diphosphate kinase: ndk.

Reaction sequence 3:
1) ADP => dADP. dADP + Thioredoxin disulfide + H2O <=> Thioredoxin + ADP (R02017, EC 1.17.4.1). Catalysed by ribonucleoside-diphosphate reductase alpha chain: OG417_25485, OG417_41230, OG417_51950; ribonucleoside-diphosphate reductase beta chain: OG417_51945.
2) dADP => dATP. ATP + dADP <=> ADP + dATP (R01137, EC 2.7.4.6). Catalysed by nucleoside-diphosphate kinase: ndk.
3) New starting compound: GDP => dGDP. dGDP + Thioredoxin disulfide + H2O <=> GDP + Thioredoxin (R02019, EC 1.17.4.1). Catalysed by ribonucleoside-diphosphate reductase alpha chain: OG417_25485, OG417_41230, OG417_51950; ribonucleoside-diphosphate reductase beta chain: OG417_51945.
4) dGDP => dGTP. ATP + dGDP <=> ADP + dGTP (R01857, EC 2.7.4.6). Catalysed by nucleoside-diphosphate kinase: ndk.
5) New starting compound: CDP => dCDP. dCDP + Thioredoxin disulfide + H2O <=> Thioredoxin + CDP (R02024, EC 1.17.4.1). Catalysed by ribonucleoside-diphosphate reductase alpha chain: OG417_25485, OG417_41230, OG417_51950; ribonucleoside-diphosphate reductase beta chain: OG417_51945.
6) dCDP <=> dCTP. ATP + dCDP <=> ADP + dCTP (R02326, EC 2.7.4.6). Catalysed by nucleoside-diphosphate kinase: ndk.
7) New starting compound: UDP => dUDP. Reaction R02018 (OG417_25485, OG417_41230, OG417_51950, OG417_51945), as in step 1 of reaction sequence 1.
8) dUDP <=> dUTP. Reaction R02331 (ndk), as in step 2 of reaction sequence 1.

Reaction sequence 4:
1) L-Glutamine => Carbamoyl phosphate. 2 ATP + L-Glutamine + HCO3- + H2O <=> 2 ADP + Orthophosphate + L-Glutamate + Carbamoyl phosphate (R00575, EC 6.3.5.5). Catalysed by carbamoyl-phosphate synthase large subunit: carB (OG417_19825); carbamoyl-phosphate synthase small subunit: carA (OG417_19815).
2) Carbamoyl phosphate => N-Carbamoyl-L-aspartate. Carbamoyl phosphate + L-Aspartate <=> Orthophosphate + N-Carbamoyl-L-aspartate (R01397, EC 2.1.3.2). Catalysed by aspartate carbamoyltransferase catalytic subunit: OG417_19805.
3) N-Carbamoyl-L-aspartate <=> (S)-Dihydroorotate. (S)-Dihydroorotate + H2O <=> N-Carbamoyl-L-aspartate (R01993, EC 3.5.2.3). Catalysed by dihydroorotase: OG417_07055, OG417_13250, OG417_19810, OG417_45565.
4) (S)-Dihydroorotate <=> Orotate. (S)-Dihydroorotate + Quinone <=> Orotate + Hydroquinone (R01868, EC 1.3.5.2). Catalysed by dihydroorotate dehydrogenase: OG417_50105. Alternatively: (S)-Dihydroorotate + NAD+ <=> Orotate + H+ + NADH (R01869, EC 1.3.1.14). Catalysed by dihydroorotate dehydrogenase electron transfer subunit: OG417_19830, OG417_35215; dihydroorotate dehydrogenase (NAD+) catalytic subunit: OG417_19835, OG417_22600, OG417_35190.
5) Orotate + 5-Phospho-alpha-D-ribose 1-diphosphate <=> Orotidine 5'-phosphate. Orotidine 5'-phosphate + Diphosphate <=> Orotate + 5-Phospho-alpha-D-ribose 1-diphosphate (R01870, EC 2.4.2.10). Catalysed by orotate phosphoribosyltransferase: pyrE (OG417_03725), pyrE (OG417_35200).
6) Orotidine 5'-phosphate => UMP. Orotidine 5'-phosphate <=> UMP + CO2 (R00965, EC 4.1.1.23). Catalysed by orotidine-5'-phosphate decarboxylase: pyrF (OG417_19840).

Reaction sequence 5 (genes listed for only part of it):
1) Uracil <=> 5,6-Dihydrouracil. Reaction R00978 or R00977. No gene is listed for this step.
2) 5,6-Dihydrouracil <=> 3-Ureidopropionate. 5,6-Dihydrouracil + H2O <=> 3-Ureidopropionate (R02269, EC 3.5.2.2). Catalysed by dihydropyrimidinase: OG417_12435, OG417_52420.
3) 3-Ureidopropionate => beta-Alanine. 3-Ureidopropionate + H2O <=> beta-Alanine + CO2 + Ammonia (R00905, EC 3.5.1.6). Catalysed by beta-ureidopropionase / N-carbamoyl-L-amino-acid hydrolase: OG417_15640, OG417_35210.
4) New starting compound: Thymine <=> (R)-5,6-Dihydrothymine. Reaction R01415 or R11026. No gene is listed for this step.
5) (R)-5,6-Dihydrothymine <=> (R)-3-Ureidoisobutyrate. (R)-5,6-Dihydrothymine + H2O <=> (R)-3-Ureidoisobutyrate (R03055, EC 3.5.2.2). Catalysed by dihydropyrimidinase: OG417_12435, OG417_52420.
6) (R)-3-Ureidoisobutyrate => (R)-3-Amino-2-methylpropanoate. (R)-3-Ureidoisobutyrate + H2O <=> (R)-3-Amino-2-methylpropanoate + CO2 + Ammonia (R04666, EC 3.5.1.6). Catalysed by beta-ureidopropionase / N-carbamoyl-L-amino-acid hydrolase: OG417_15640, OG417_35210.

Further reactions:
Uracil => UMP. UMP + Diphosphate <=> Uracil + 5-Phospho-alpha-D-ribose 1-diphosphate (R00966, EC 2.4.2.9). Catalysed by uracil phosphoribosyltransferase: upp (OG417_01400); pyrimidine operon attenuation protein / uracil phosphoribosyltransferase: pyrR (OG417_19800).
UMP => Uridine. UMP + H2O <=> Uridine + Orthophosphate (R00963, EC 3.1.3.5). Catalysed by 5'-nucleotidase: OG417_12620; 5'-nucleotidase: OG417_26595.
Barbiturate <=> 3-Oxo-3-ureidopropanoate. Barbiturate + H2O <=> 3-Oxo-3-ureidopropanoate (R02139, EC 3.5.2.1). Catalysed by barbiturase: OG417_20290.
Uridine <=> Uracil. Uridine + Orthophosphate <=> Uracil + alpha-D-Ribose 1-phosphate (R01876, EC 2.4.2.3). Catalysed by uridine phosphorylase: OG417_12360.
5-Methylbarbiturate <=> 3-Oxo-3-ureidoisobutyrate. 5-Methylbarbiturate + H2O <=> 3-Oxo-3-ureidoisobutyrate (R10777, EC 3.5.2.1). Catalysed by barbiturase: OG417_20290.
dUMP => dUDP. ATP + dUMP <=> ADP + dUDP (R02098, EC 2.7.4.9). Catalysed by dTMP kinase: tmk.
dUMP => Deoxyuridine. dUMP + H2O <=> Deoxyuridine + Orthophosphate (R02102, EC 3.1.3.5). Catalysed by 5'-nucleotidase: OG417_12620; 5'-nucleotidase: OG417_26595.
Deoxyuridine <=> Uracil. Deoxyuridine + Orthophosphate <=> Uracil + 2-Deoxy-D-ribose 1-phosphate (R02484, EC 2.4.2.3, 2.4.2.4). Catalysed by uridine phosphorylase: OG417_12360; thymidine phosphorylase: OG417_06390.
dTMP => Thymidine. dTMP + H2O <=> Thymidine + Orthophosphate (R01569, EC 3.1.3.5). Catalysed by 5'-nucleotidase: OG417_12620; 5'-nucleotidase: OG417_26595.
Thymidine <=> Thymine + 2-Deoxy-D-ribose 1-phosphate. Thymidine + Orthophosphate <=> Thymine + 2-Deoxy-D-ribose 1-phosphate (R01570, EC 2.4.2.4). Catalysed by thymidine phosphorylase: OG417_06390.
Cytosine => Uracil. Cytosine + H2O <=> Uracil + Ammonia (R00974, EC 3.5.4.1). Catalysed by cytosine/creatinine deaminase: OG417_52350.
CMP => Cytidine. CMP + H2O <=> Cytidine + Orthophosphate (R00511, EC 3.1.3.5). Catalysed by 5'-nucleotidase: OG417_12620; 5'-nucleotidase: OG417_26595.
CMP <=> CDP. ATP + CMP <=> ADP + CDP (R00512, EC 2.7.4.25). Catalysed by CMP/dCMP kinase: cmk (OG417_21195).
dCMP => Deoxycytidine. dCMP + H2O <=> Deoxycytidine + Orthophosphate (R01664, EC 3.1.3.5). Catalysed by 5'-nucleotidase: OG417_12620; 5'-nucleotidase: OG417_26595.
dCMP <=> dCDP. ATP + dCMP <=> ADP + dCDP (R01665, EC 2.7.4.25). Catalysed by CMP/dCMP kinase: cmk.
2'-Deoxy-5-hydroxymethylcytidine-5'-diphosphate => 2'-Deoxy-5-hydroxymethylcytidine-5'-triphosphate. 2'-Deoxy-5-hydroxymethylcytidine-5'-diphosphate + ATP <=> 2'-Deoxy-5-hydroxymethylcytidine-5'-triphosphate + ADP (R00139, EC 2.7.4.6). Catalysed by nucleoside-diphosphate kinase: ndk.
Deoxycytidine => Deoxyuridine. Deoxycytidine + H2O <=> Deoxyuridine + Ammonia (R02485, EC 3.5.4.5). Catalysed by cytidine deaminase: OG417_06385.
dCTP => dUTP. dCTP + H2O <=> dUTP + Ammonia (R02325, EC 3.5.4.13). Catalysed by dCTP deaminase: dcd (OG417_04005).
Cytidine => Uridine. Cytidine + H2O <=> Uridine + Ammonia (R01878, EC 3.5.4.5). Catalysed by cytidine deaminase: OG417_06385.
5-Methylcytosine => Thymine. 5-Methylcytosine + H2O <=> Thymine + Ammonia (R01411, EC 3.5.4.1). Catalysed by cytosine/creatinine deaminase: OG417_52350.
2',3'-Cyclic UMP => 3'-UMP. 2',3'-Cyclic UMP + H2O <=> 3'-UMP (R03538, EC 3.1.4.16). Catalysed by 2',3'-cyclic-nucleotide 2'-phosphodiesterase / 3'-nucleotidase: OG417_08375; 2',3'-cyclic-nucleotide 2'-phosphodiesterase: OG417_15760.
3'-UMP => Uridine. 3'-UMP + H2O <=> Uridine + Orthophosphate (R01877, EC 3.1.3.6). Catalysed by 2',3'-cyclic-nucleotide 2'-phosphodiesterase / 3'-nucleotidase: OG417_08375.
2',3'-Cyclic CMP => 3'-CMP. 2',3'-Cyclic CMP + H2O <=> 3'-CMP (R03929, EC 3.1.4.16). Catalysed by 2',3'-cyclic-nucleotide 2'-phosphodiesterase / 3'-nucleotidase: OG417_08375; 2',3'-cyclic-nucleotide 2'-phosphodiesterase: OG417_15760.
3'-CMP => Cytidine. 3'-CMP + H2O <=> Cytidine + Orthophosphate (R02370, EC 3.1.3.6). Catalysed by 2',3'-cyclic-nucleotide 2'-phosphodiesterase / 3'-nucleotidase: OG417_08375.

Name of this pathway: Pyrimidine metabolism - Actinoallomurus sp. NBC_01490
KEGG pathway actq00240
Class: Metabolism > Nucleotide metabolism

Modules complete in this genome:
Pyrimidine ribonucleotide biosynthesis, UMP => UDP/UTP,CDP/CTP (M00052)
Deoxyribonucleotide biosynthesis, ADP/GDP/CDP/UDP => dATP/dGTP/dCTP/dUTP (M00053)
Pyrimidine deoxyribonucleotide biosynthesis, UDP => dTTP (M00938)
